Ribosome - Chlamydia psittaci 6BC
KEGG pathway chb03010
Organism: Chlamydia psittaci 6BC (Prokaryotes > Bacteria > Chlamydiota > Chlamydia)
Derived from the reference map by orthology, which does not show that the pathway is active here.
Class: Genetic Information Processing > Translation

Genes
G5O_0929: 16S ribosomal RNA [K01977]
G5O_0927: 23S ribosomal RNA [K01980]
G5O_0926: 5S ribosomal RNA [K01985]
rpsA (G5O_0503): ribosomal protein S1 [K02945]
rpsB (G5O_0060): ribosomal protein S2 [K02967]
rpsC (G5O_0116): ribosomal protein S3 [K02982]
rpsD (G5O_0019): ribosomal protein S4 [K02986]
rpsE (G5O_0126): ribosomal protein S5 [K02988]
rpsF (G5O_0857): ribosomal protein S6 [K02990]
rpsG (G5O_0218): ribosomal protein S7 [K02992]
rpsH (G5O_0123): ribosomal protein S8 [K02994]
rpsI (G5O_0571): ribosomal protein S9 [K02996]
rpsJ (G5O_0220): ribosomal protein S10 [K02946]
rpsK (G5O_0130): ribosomal protein S11 [K02948]
rpsL (G5O_0217): ribosomal protein S12 [K02950]
rpsM (G5O_0129): ribosomal protein S13p/S18e [K02952]
rpsN (G5O_0874): ribosomal protein S14p/S29e [K02954]
rpsO (G5O_0799): ribosomal protein S15 [K02956]
G5O_0691: ribosomal protein S16, putative [K02959]
rpsQ (G5O_0119): ribosomal protein S17 [K02961]
rpsR (G5O_0856): ribosomal protein S18 [K02963]
rpsS (G5O_0114): ribosomal protein S19 [K02965]
rpsT (G5O_1055): ribosomal protein S20 [K02968]
rpsU (G5O_0357): ribosomal protein S21 [K02970]
rplA (G5O_0729): ribosomal protein L1 [K02863]
rplB (G5O_0113): ribosomal protein L2 [K02886]
rplC (G5O_0110): ribosomal protein L3 [K02906]
rplD (G5O_0111): ribosomal protein L4/L1 family [K02926]
G5O_0122: ribosomal protein L5 [K02931]
G5O_0124: 50S ribosomal protein L6 [K02933]
rplI (G5O_0855): ribosomal protein L9 [K02939]
G5O_0728: ribosomal protein L10, putative [K02864]
rplK (G5O_0730): ribosomal protein L11 [K02867]
rplL (G5O_0727): ribosomal protein L7/L12 [K02935]
rplM (G5O_0570): ribosomal protein L13 [K02871]
rplN (G5O_0120): ribosomal protein L14 [K02874]
rplO (G5O_0127): ribosomal protein L15 [K02876]
rplP (G5O_0117): ribosomal protein L16 [K02878]
rplQ (G5O_0132): ribosomal protein L17 [K02879]
rplR (G5O_0125): ribosomal protein L18 [K02881]
rplS (G5O_0689): ribosomal protein L19 [K02884]
rplT (G5O_0808): ribosomal protein L20 [K02887]
rplU (G5O_0225): ribosomal protein L21 [K02888]
rplV (G5O_0115): ribosomal protein L22 [K02890]
G5O_0112: ribosomal protein L23 [K02892]
rplX (G5O_0121): ribosomal protein L24 [K02895]
G5O_0859: ribosomal 5S rRNA E-loop binding protein Ctc/L25/TL5 [K02897]
rpmA (G5O_0226): ribosomal protein L27 [K02899]
rpmB (G5O_0491): ribosomal protein L28 [K02902]
rpmC (G5O_0118): ribosomal protein L29 [K02904]
G5O_0695: ribosomal protein L31 [K02909]
rpmF (G5O_0847): ribosomal protein L32 [K02911]
rpmG (G5O_0566): ribosomal protein L33 [K02913]
rpmI (G5O_0809): ribosomal protein L35 [K02916]
rpmJ (G5O_0875): ribosomal protein L36 [K02919]
